Butanoate metabolism - Aequorivita iocasae
KEGG pathway aic00650
Organism: Aequorivita iocasae (Prokaryotes > Bacteria > Bacteroidota > Aequorivita)
Derived from the reference map by orthology, which does not show that the pathway is active here.
Class: Metabolism > Carbohydrate metabolism

[Reactions]
  Acetyl-CoA <=> Acetoacetyl-CoA. 2 Acetyl-CoA <=> CoA + Acetoacetyl-CoA (R00238, EC 2.3.1.9). Catalysed by acetyl-CoA C-acetyltransferase: JK629_13010.
  (S)-3-Hydroxy-3-methylglutaryl-CoA => Acetoacetate + Acetyl-CoA. (S)-3-Hydroxy-3-methylglutaryl-CoA <=> Acetyl-CoA + Acetoacetate (R01360, EC 4.1.3.4). Catalysed by hydroxymethylglutaryl-CoA lyase: JK629_10005.
  Succinate semialdehyde => Succinate. Succinate semialdehyde + NAD+ + H2O <=> Succinate + NADH + H+ (R00713, EC 1.2.1.16). Catalysed by succinate-semialdehyde dehydrogenase / glutarate-semialdehyde dehydrogenase: JK629_04205, JK629_13280.
  Succinate semialdehyde => Succinate. Succinate semialdehyde + NADP+ + H2O <=> Succinate + NADPH + H+ (R00714, EC 1.2.1.16, 1.2.1.79). Catalysed by succinate-semialdehyde dehydrogenase / glutarate-semialdehyde dehydrogenase: JK629_04205, JK629_13280.
  Acetoacetate <=> Acetoacetyl-CoA. Succinyl-CoA + Acetoacetate <=> Succinate + Acetoacetyl-CoA (R00410, EC 2.8.3.5). Catalysed by 3-oxoacid CoA-transferase subunit A: JK629_04255; 3-oxoacid CoA-transferase subunit B: JK629_04260.
  Succinate <=> Fumarate. Quinone + Succinate <=> Hydroquinone + Fumarate (R02164, EC 1.3.5.1). Catalysed by succinate dehydrogenase flavoprotein subunit: JK629_03830; succinate dehydrogenase iron-sulfur subunit: JK629_03820; succinate dehydrogenase cytochrome b subunit: JK629_03835.
  Crotonoyl-CoA <=> (S)-3-Hydroxybutanoyl-CoA. (S)-3-Hydroxybutanoyl-CoA <=> Crotonoyl-CoA + H2O (R03026, EC 4.2.1.150). Catalysed by short-chain-enoyl-CoA hydratase: JK629_04410.
  (S)-3-Hydroxybutanoyl-CoA <=> Acetoacetyl-CoA. (S)-3-Hydroxybutanoyl-CoA + NAD+ <=> Acetoacetyl-CoA + NADH + H+ (R01975, EC 1.1.1.35). Catalysed by 3-hydroxyacyl-CoA dehydrogenase: JK629_13935.
  (S)-3-Hydroxybutanoyl-CoA <=> Acetoacetyl-CoA. (S)-3-Hydroxybutanoyl-CoA + NADP+ <=> Acetoacetyl-CoA + NADPH + H+ (R01976, EC 1.1.1.157). Catalysed by 3-hydroxybutyryl-CoA dehydrogenase: JK629_08110, JK629_15275.

[Compounds on the reference map, across all species]
Pyruvate; Acetyl-CoA; L-Glutamate; 2-Oxoglutarate; Succinate; Succinyl-CoA; Fumarate; Methanol; Butanoyl-CoA; Acetoacetate; Acetone; Succinate semialdehyde; Butanoic acid; Acetoacetyl-CoA; 4-Aminobutanoate; (S)-3-Hydroxy-3-methylglutaryl-CoA; (R)-Malate; Diacetyl; (R)-Acetoin; Crotonoyl-CoA; 4-Hydroxybutanoic acid; (R)-3-Hydroxybutanoate; (S)-3-Hydroxybutanoyl-CoA; Maleic acid; Butanal; (S)-Acetoin; Propan-2-ol; Vinylacetyl-CoA; Glutaconyl-1-CoA; Butanoylphosphate; 2-Hydroxyglutarate; (R,R)-Butane-2,3-diol; (S,S)-Butane-2,3-diol; 2-Hydroxyglutaryl-CoA; (R)-3-Hydroxybutanoyl-CoA; (R)-3-((R)-3-Hydroxybutanoyloxy)butanoate; (S)-2-Acetolactate; 1-Butanol; Poly-beta-hydroxybutyrate; 3-Butynoate; 3-Butyn-1-al; 3-Butyn-1-ol; 4-Hydroxybutyryl-CoA; Methyl acetate; meso-2,3-Butanediol; Propane; Butane

[Related pathways]
  Glycolysis / Gluconeogenesis; Citrate cycle (TCA cycle); Alanine, aspartate and glutamate metabolism; Arginine and proline metabolism; Pyruvate metabolism; Vitamin B6 metabolism
